# Protein biosynthesis > ribosome biogenesis > large ribosomal subunit (LSU) > LSU proteome > component RPL15

Organism: Oryza sativa ssp. indica
Source: MapMan bin assignment (PLAZA 5.0)

Genes assigned to this bin (2):
- OsR498G0306506000.01
- OsR498G0510247500.01

Identifier: 17.1.2.1.16
Parent bin: Protein biosynthesis > ribosome biogenesis > large ribosomal subunit (LSU) > LSU proteome
